Cell wall organisation > cell wall proteins > expansin activities
Petunia axillaris, MapMan bin assignment (PLAZA 5.0)

Identifier: 21.4.2
Parent bin: Cell wall organisation > cell wall proteins
Child terms with annotated genes: Cell wall organisation > cell wall proteins > expansin activities > alpha-class expansin (24); Cell wall organisation > cell wall proteins > expansin activities > alpha-like-class expansin (1); Cell wall organisation > cell wall proteins > expansin activities > beta-class expansin (2); Cell wall organisation > cell wall proteins > expansin activities > beta-like-class expansin (7)

Cell wall organisation > cell wall proteins > expansin activities > alpha-class expansin (24):
Peaxi162Scf00064g00728, Peaxi162Scf00076g00810, Peaxi162Scf00094g00125, Peaxi162Scf00095g01213, Peaxi162Scf00102g01355, Peaxi162Scf00106g00116, Peaxi162Scf00165g00103, Peaxi162Scf00201g00117, Peaxi162Scf00222g00530, Peaxi162Scf00274g00439, Peaxi162Scf00289g01311, Peaxi162Scf00304g00517, Peaxi162Scf00330g00055, Peaxi162Scf00521g00512, Peaxi162Scf00620g00541, Peaxi162Scf00620g00542, Peaxi162Scf00620g00620, Peaxi162Scf00658g00834, Peaxi162Scf00732g00335, Peaxi162Scf00774g00122, Peaxi162Scf00860g00018, Peaxi162Scf00911g00035, Peaxi162Scf01096g00317, Peaxi162Scf01294g00225

Cell wall organisation > cell wall proteins > expansin activities > alpha-like-class expansin (1):
Peaxi162Scf00362g00344

Cell wall organisation > cell wall proteins > expansin activities > beta-class expansin (2):
Peaxi162Scf00132g00419 Peaxi162Scf00206g00311

Cell wall organisation > cell wall proteins > expansin activities > beta-like-class expansin (7):
Peaxi162Scf00301g00029 Peaxi162Scf00084g00716 Peaxi162Scf00301g00112 Peaxi162Scf00301g00028 Peaxi162Scf00301g00312 Peaxi162Scf00190g00719 Peaxi162Scf00102g00734
